Citrate cycle (TCA cycle) - Arachidicoccus ginsenosidivorans
KEGG pathway agi00020
Organism: Arachidicoccus ginsenosidivorans (Prokaryotes > Bacteria > Bacteroidota > Arachidicoccus)
Projected from a reference pathway through KEGG orthologs, so not all of it need apply to this organism.
Class: Metabolism > Carbohydrate metabolism

The citrate cycle (TCA cycle, Krebs cycle) is an important aerobic pathway for the final steps of the oxidation of carbohydrates and fatty acids. The cycle starts with acetyl-CoA, the activated form of acetate, derived from glycolysis and pyruvate oxidation for carbohydrates and from beta oxidation of fatty acids. The two-carbon acetyl group in acetyl-CoA is transferred to the four-carbon compound of oxaloacetate to form the six-carbon compound of citrate. In a series of reactions two carbons in citrate are oxidized to CO2 and the reaction pathway supplies NADH for use in the oxidative phosphorylation and other metabolic processes. The pathway also supplies important precursor metabolites including 2-oxoglutarate. At the end of the cycle the remaining four-carbon part is transformed back to oxaloacetate. According to the genome sequence data, many organisms seem to lack genes for the full cycle, but contain genes for specific segments.

Citrate cycle, first carbon oxidation, oxaloacetate => 2-oxoglutarate (module M00010, complete in this genome)
1) Oxaloacetate + Acetyl-CoA <=> Citrate. Citrate + CoA <=> Acetyl-CoA + H2O + Oxaloacetate (R00351, EC 2.3.3.1). Catalysed by citrate synthase: FSB73_09165.
2) Citrate <=> Isocitrate. Citrate <=> cis-Aconitate + H2O (R01325, EC 4.2.1.3). Catalysed by aconitate hydratase: FSB73_02680. Then: Isocitrate <=> cis-Aconitate + H2O (R01900, EC 4.2.1.3). Catalysed by aconitate hydratase: FSB73_02680. Alternatively: Citrate <=> Isocitrate (R01324, EC 4.2.1.3). Catalysed by aconitate hydratase: FSB73_02680.
3) Isocitrate => 2-Oxoglutarate. Isocitrate + NADP+ <=> Oxalosuccinate + NADPH + H+ (R01899, EC 1.1.1.42). Catalysed by isocitrate dehydrogenase: FSB73_01960, FSB73_14650. Then: Oxalosuccinate <=> 2-Oxoglutarate + CO2 (R00268, EC 1.1.1.42). Catalysed by isocitrate dehydrogenase: FSB73_01960, FSB73_14650. Alternatively: Isocitrate + NADP+ <=> 2-Oxoglutarate + CO2 + NADPH + H+ (R00267, EC 1.1.1.42). Catalysed by isocitrate dehydrogenase: FSB73_01960, FSB73_14650.

Citrate cycle (TCA cycle, Krebs cycle) (module M00009, partly present)
1) Acetyl-CoA + Oxaloacetate <=> Citrate. Reaction R00351 (FSB73_09165), as in step 1 of module M00010.
2) Citrate <=> Isocitrate. Reaction R01325 (FSB73_02680), as in step 2 of module M00010. Then: Reaction R01900 (FSB73_02680), as in step 2 of module M00010. Alternatively: Reaction R01324 (FSB73_02680), as in step 2 of module M00010.
3) Isocitrate => 2-Oxoglutarate. Reaction R01899 (FSB73_01960, FSB73_14650), as in step 3 of module M00010. Then: Reaction R00268 (FSB73_01960, FSB73_14650), as in step 3 of module M00010. Alternatively: Reaction R00267 (FSB73_01960, FSB73_14650), as in step 3 of module M00010.
4) 2-Oxoglutarate + Enzyme N6-(lipoyl)lysine => [Dihydrolipoyllysine-residue succinyltransferase] S-succinyldihydrolipoyllysine. Reaction R00621 then R03316 or R01700. No gene is listed for this step.
5) [Dihydrolipoyllysine-residue succinyltransferase] S-succinyldihydrolipoyllysine <=> Succinyl-CoA + Enzyme N6-(dihydrolipoyl)lysine. Succinyl-CoA + Enzyme N6-(dihydrolipoyl)lysine <=> CoA + [Dihydrolipoyllysine-residue succinyltransferase] S-succinyldihydrolipoyllysine (R02570, EC 2.3.1.61). Catalysed by 2-oxoglutarate dehydrogenase E2 component (dihydrolipoamide succinyltransferase): odhB (FSB73_13005), FSB73_13740.
6) Enzyme N6-(dihydrolipoyl)lysine <=> Enzyme N6-(lipoyl)lysine. Enzyme N6-(dihydrolipoyl)lysine + NAD+ <=> Enzyme N6-(lipoyl)lysine + NADH + H+ (R07618, EC 1.8.1.4). Catalysed by dihydrolipoyl dehydrogenase: lpdA (FSB73_01625).
7) Succinyl-CoA <=> Succinate. ATP + Succinate + CoA <=> ADP + Orthophosphate + Succinyl-CoA (R00405, EC 6.2.1.5). Catalysed by succinyl-CoA synthetase alpha subunit: sucD (FSB73_01945); succinyl-CoA synthetase beta subunit: sucC (FSB73_14640).
8) Succinate <=> Fumarate. Quinone + Succinate <=> Hydroquinone + Fumarate (R02164, EC 1.3.5.1). Catalysed by succinate dehydrogenase flavoprotein subunit: FSB73_18820; succinate dehydrogenase cytochrome b subunit: FSB73_18815.
9) Fumarate <=> (S)-Malate. (S)-Malate <=> Fumarate + H2O (R01082, EC 4.2.1.2). Catalysed by fumarate hydratase, class II: fumC (FSB73_13350).
10) (S)-Malate => Oxaloacetate. (S)-Malate + Quinone <=> Oxaloacetate + Hydroquinone (R00361, EC 1.1.5.4). Catalysed by malate dehydrogenase (quinone): FSB73_09890.

Further reactions
- Pyruvate + Thiamin diphosphate => 2-(alpha-Hydroxyethyl)thiamine diphosphate. Pyruvate + Thiamin diphosphate <=> 2-(alpha-Hydroxyethyl)thiamine diphosphate + CO2 (R00014, EC 1.2.4.1). Catalysed by pyruvate dehydrogenase E1 component subunit beta: FSB73_15820.
- 2-(alpha-Hydroxyethyl)thiamine diphosphate + Enzyme N6-(lipoyl)lysine <=> [Dihydrolipoyllysine-residue acetyltransferase] S-acetyldihydrolipoyllysine + Thiamin diphosphate (R03270, EC 1.2.4.1). Catalysed by pyruvate dehydrogenase E1 component subunit beta: FSB73_15820.
- [Dihydrolipoyllysine-residue acetyltransferase] S-acetyldihydrolipoyllysine <=> Acetyl-CoA + Enzyme N6-(dihydrolipoyl)lysine. Acetyl-CoA + Enzyme N6-(dihydrolipoyl)lysine <=> CoA + [Dihydrolipoyllysine-residue acetyltransferase] S-acetyldihydrolipoyllysine (R02569, EC 2.3.1.12). Catalysed by pyruvate dehydrogenase E2 component (dihydrolipoyllysine-residue acetyltransferase): FSB73_12570.
- Oxaloacetate => Phosphoenolpyruvate. ATP + Oxaloacetate <=> ADP + Phosphoenolpyruvate + CO2 (R00341, EC 4.1.1.49). Catalysed by phosphoenolpyruvate carboxykinase (ATP): pckA (FSB73_13840).

Modules complete in this genome
- Citrate cycle, first carbon oxidation, oxaloacetate => 2-oxoglutarate (M00010)
- Gluconeogenesis, oxaloacetate => fructose-6P (M00003)
